Oxidative Phosphorylation in Pseudoalteromonas denitrificans DSM 6059
Subsystem of EMBL GEMs Pseudoalteromonas denitrificans DSM 6059, a genome-scale metabolic model of Pseudoalteromonas denitrificans DSM 6059. It holds 24 reactions and 40 genes.
The model file names no subsystems; reactions are grouped by the subsystem or pathway that their identifiers have in BiGG, VMH, KEGG or MetaCyc, so a group may be only a fragment of its pathway.

reaction | equation | compartment | EC | gene rule | PMID
CYTBDpp: Cytochrome oxidase bd (ubiquinol-8: 2 protons) (periplasm) | 2 H+ [cytosol] + 0.5 O2 [cytosol] + Ubiquinol-8 [cytosol] => H2O [cytosol] + Ubiquinone-8 [cytosol] + 2 H+ [periplasm] | several | - | WP_091983997.1 and WP_091983999.1 | -
G3PD5: Glycerol-3-phosphate dehydrogenase (ubiquinone-8) | Glycerol 3-phosphate + Ubiquinone-8 => Dihydroxyacetone phosphate + Ubiquinol-8 | cytosol | - | WP_091985920.1 or WP_091988239.1 | -
GLCDpp: Glucose dehydrogenase (ubiquinone-8 as acceptor) (periplasm) | Ubiquinone-8 [cytosol] + D-Glucose [periplasm] + H2O [periplasm] => Ubiquinol-8 [cytosol] + D-Gluconate [periplasm] + H+ [periplasm] | several | - | WP_091982318.1 | -
NADH16pp: NADH dehydrogenase (ubiquinone-8 & 3 protons) (periplasm) | 4 H+ [cytosol] + NADH [cytosol] + Ubiquinone-8 [cytosol] => NAD+ [cytosol] + Ubiquinol-8 [cytosol] + 3 H+ [periplasm] | several | 1.6.5.3 | WP_091986680.1 and WP_091986683.1 and WP_091986685.1 and WP_091986688.1 and WP_091986690.1 and WP_091986693.1 and WP_091986696.1 and WP_091986699.1 and WP_091986702.1 and WP_091986705.1 and WP_091986707.1 and WP_091986710.1 and WP_091986713.1 | -
NADH5: NADH dehydrogenase (ubiquinone-8 ) | H+ + NADH + Ubiquinone-8 => NAD+ + Ubiquinol-8 | cytosol | - | WP_091983549.1 | -
NADPHQR2: NADPH Quinone Reductase (Ubiquinone-8) | H+ + NADPH + Ubiquinone-8 => NADP+ + Ubiquinol-8 | cytosol | - | WP_091988859.1 | -
NADTRHD: NAD transhydrogenase | NAD+ + NADPH => NADH + NADP+ | cytosol | 1.6.1.3 | WP_091991396.1 | -
NTRIR2x: Nitrite Reductase (NADH) | 5 H+ + 3 NADH + Nitrite => 2 H2O + 3 NAD+ + Ammonium | cytosol | 1.7.1.4 | WP_091991413.1 and WP_091991416.1 | -
QRr | H+ + NADPH + Ubiquinone => NADP+ + Ubiquinol | cytosol | - | WP_091984443.1 | -
SUCD4: Succinate dehyrdogenase | FADH2 + Ubiquinone-8 => FAD + Ubiquinol-8 | cytosol | - | WP_091980461.1 and WP_091980464.1 and WP_091980469.1 and WP_091980585.1 | -
SUCDi: Succinate dehydrogenase (irreversible) | Ubiquinone-8 + Succinate => Fumarate + Ubiquinol-8 | cytosol | - | WP_091980461.1 and WP_091980464.1 and WP_091980469.1 and WP_091980585.1 | -
TRDR: Thioredoxin reductase (NADPH) | H+ + NADPH + Oxidized thioredoxin => NADP+ + Reduced thioredoxin | cytosol | 1.8.1.9 | WP_091984041.1 or WP_091989751.1 or WP_091990375.1 or (WP_091989751.1 and WP_091990267.1) | -
CYO1b | 0.5 O2 + 2 Ferrocytochrome c C42H53FeN8O6S2 => H2O + 2 Ferricytochrome c | cytosol | - | WP_091989566.1 and WP_091989569.1 and WP_091989571.1 and WP_091989574.1 | -
CYO1_KT: CYO1 KT | 2 H+ [cytosol] + Ubiquinol-8 [cytosol] + 2 Ferricytochrome c [cytosol] => Ubiquinone-8 [cytosol] + 2 H+ [periplasm] + 2 Ferrocytochrome c C42H53FeN8O6S2 [cytosol] | several | - | WP_091983205.1 and WP_091983207.1 and WP_091983208.1 | -
DMSOR2pp: Dimethyl sulfoxide reductase (Demethylmenaquinol 8) (periplasm) | 2-Demethylmenaquinol 8 [cytosol] + Dimethyl sulfoxide [periplasm] => 2-Demethylmenaquinone 8 [cytosol] + Dimethyl sulfide [periplasm] + H2O [periplasm] | several | - | - | -
G3PD7: Glycerol-3-phosphate dehydrogenase (demethylmenaquinone-8) | 2-Demethylmenaquinone 8 + Glycerol 3-phosphate => 2-Demethylmenaquinol 8 + Dihydroxyacetone phosphate | cytosol | 1.1.99.5 | WP_091985920.1 | -
TMAOR2pp: Trimethylamine N-oxide reductase (demethylmenaquinol 8) (periplasm) | 2-Demethylmenaquinol 8 [cytosol] + H+ [periplasm] + Trimethylamine N-oxide [periplasm] => 2-Demethylmenaquinone 8 [cytosol] + H2O [periplasm] + Trimethylamine [periplasm] | several | - | - | -
NADH18pp: NADH dehydrogenase (demethylmenaquinone-8 & 3 protons) (periplasm) | 2-Demethylmenaquinone 8 [cytosol] + 4 H+ [cytosol] + NADH [cytosol] => 2-Demethylmenaquinol 8 [cytosol] + NAD+ [cytosol] + 3 H+ [periplasm] | several | 1.6.5.3 | WP_091986680.1 and WP_091986683.1 and WP_091986685.1 and WP_091986688.1 and WP_091986690.1 and WP_091986693.1 and WP_091986696.1 and WP_091986699.1 and WP_091986702.1 and WP_091986705.1 and WP_091986707.1 and WP_091986710.1 and WP_091986713.1 | -
NADH9: NADH dehydrogenase (demethylmenaquinone-8 & 0 protons) | 2-Demethylmenaquinone 8 + H+ + NADH => 2-Demethylmenaquinol 8 + NAD+ | cytosol | - | WP_091983549.1 | -
G3PD6: Glycerol-3-phosphate dehydrogenase (menaquinone-8) | Glycerol 3-phosphate + Menaquinone 8 => Dihydroxyacetone phosphate + Menaquinol 8 | cytosol | - | WP_091985920.1 | -
TETDHpp1: Tetrathionate Dehydrogenase menaquinone 8  periplasm | Menaquinol 8 [cytosol] + Tetrathionate [periplasm] => Menaquinone 8 [cytosol] + 2 H+ [periplasm] + 2 Thiosulfate [periplasm] | several | - | - | -
NADH10: NADH dehydrogenase (menaquinone-8 & 0 protons) | H+ + Menaquinone 8 + NADH => Menaquinol 8 + NAD+ | cytosol | - | WP_091983549.1 or WP_091983603.1 | -
NADH17pp: NADH dehydrogenase (menaquinone-8 & 3 protons) (periplasm) | 4 H+ [cytosol] + Menaquinone 8 [cytosol] + NADH [cytosol] => Menaquinol 8 [cytosol] + NAD+ [cytosol] + 3 H+ [periplasm] | several | 1.6.5.3 | WP_091986680.1 and WP_091986683.1 and WP_091986685.1 and WP_091986688.1 and WP_091986690.1 and WP_091986693.1 and WP_091986696.1 and WP_091986699.1 and WP_091986702.1 and WP_091986705.1 and WP_091986707.1 and WP_091986710.1 and WP_091986713.1 | -
NADPHQR3: NADPH Quinone Reductase (Menaquinone-8) | H+ + Menaquinone 8 + NADPH => Menaquinol 8 + NADP+ | cytosol | - | WP_091983603.1 | -

Genes: WP_091989566.1, WP_091989569.1, WP_091989571.1, WP_091989574.1, WP_091983205.1, WP_091983207.1, WP_091983208.1, WP_091983997.1, WP_091983999.1, WP_091985920.1, WP_091988239.1, WP_091982318.1, WP_091983549.1, WP_091983603.1, WP_091986680.1, WP_091986683.1, WP_091986685.1, WP_091986688.1, WP_091986690.1, WP_091986693.1, WP_091986696.1, WP_091986699.1, WP_091986702.1, WP_091986705.1, WP_091986707.1, WP_091986710.1, WP_091986713.1, WP_091988859.1, WP_091991396.1, WP_091991413.1, WP_091991416.1, WP_091984443.1, WP_091980461.1, WP_091980464.1, WP_091980469.1, WP_091980585.1, WP_091984041.1, WP_091989751.1, WP_091990375.1, WP_091990267.1